Fatty acid beta-oxidation in Oceanobacillus piezotolerans

Class: Lipid metabolism. Proteins placed by automatic annotation (unreviewed entries).

Member: 3-hydroxyacyl-CoA dehydrogenase (EC 1.1.1.35). Genes: D8M04_04855 (A0A498DD03)
  a (3S)-3-hydroxyacyl-CoA + NAD(+) = a 3-oxoacyl-CoA + NADH + H(+) [RHEA:22432]
